# Chloroalkane and chloroalkene degradation - Geobacillus lituanicus
KEGG pathway gli00625
Organism: Geobacillus lituanicus (Prokaryotes > Bacteria > Bacilli > Geobacillus)
Projected from a reference pathway through KEGG orthologs, so not all of it need apply to this organism.
Class: Metabolism > Xenobiotics biodegradation and metabolism

Reactions:
* Chloroacetaldehyde => Chloroacetic acid. Chloroacetaldehyde + NAD+ + H2O <=> Chloroacetic acid + NADH + H+ (R05286, EC 1.2.1.3). Catalysed by aldehyde dehydrogenase (NAD+): GLN3_03115.
* trans-3-Chloro-2-propene-1-ol => trans-3-Chloroallyl aldehyde. trans-3-Chloro-2-propene-1-ol + NAD+ <=> trans-3-Chloroallyl aldehyde + NADH + H+ (R05233, EC 1.1.1.1). Catalysed by alcohol dehydrogenase, propanol-preferring: GLN3_13850.
* trans-3-Chloroallyl aldehyde => trans-3-Chloroacrylic acid. trans-3-Chloroallyl aldehyde + H2O <=> trans-3-Chloroacrylic acid + 2 H+ (R05237, EC 1.2.1.3). Catalysed by aldehyde dehydrogenase (NAD+): GLN3_03115.
* cis-3-Chloro-2-propene-1-ol => cis-3-Chloroallyl aldehyde. cis-3-Chloro-2-propene-1-ol + NAD+ <=> cis-3-Chloroallyl aldehyde + NADH + H+ (R05234, EC 1.1.1.1). Catalysed by alcohol dehydrogenase, propanol-preferring: GLN3_13850.
* cis-3-Chloroallyl aldehyde => cis-3-Chloroacrylic acid. cis-3-Chloroallyl aldehyde + H2O <=> cis-3-Chloroacrylic acid + 2 H+ (R05238, EC 1.2.1.3). Catalysed by aldehyde dehydrogenase (NAD+): GLN3_03115.
